Gluconeogenesis in Sphingobium algorifonticola

Class: Carbohydrate biosynthesis. Proteins placed by automatic annotation (unreviewed entries).

Member: glucose-6-phosphate isomerase (EC 5.3.1.9). Genes: pgi (ENE74_10030, A0A437J6Y5)
  alpha-D-glucose 6-phosphate = beta-D-fructose 6-phosphate [RHEA:11816]
Member: triose-phosphate isomerase (EC 5.3.1.1). Genes: tpiA (ENE74_10270, A0A437J7M4)
  D-glyceraldehyde 3-phosphate = dihydroxyacetone phosphate [RHEA:18585]
Member: phosphoenolpyruvate carboxykinase (ATP) (EC 4.1.1.49). Genes: pckA (ENE74_14450, A0A437J4D5), pckA (ENE74_08410, A0A437JA22)
  oxaloacetate + ATP = phosphoenolpyruvate + ADP + CO2 [RHEA:18617]
